solasodine glycosylation

Organism: Solanum tuberosum
Source: PotatoCyc table of 20230103 (computationally predicted pathway/genome database)

Identifier: PWY18C3-4
Pathway class: Alkaloid Biosynthesis
Part of: superpathway of glycoalkaloid metabolism (Solanaceae)
Linked pathways: solasodine -> solasodine and soladulcidine biosynthesis
Expected taxonomic range: Solanaceae
Expected taxonomic range: Solanaceae
References: PMID 18616273, 17265223, 12913278, 15581508, 22460423, 15670922, 23229144, 21401040, 21468635, 16669774, 10521532, 12538870, 8957283, 9241353, 12833182, 11672729, 15821879, 9076990

Summary (from the reference record of this pathway):
Solasodine also referred to as tomatidenol is the main steroidal alkaloid aglycone in Solanum melongena from which the steroidal glycoalkaloids such as solasodine 3-O-β-D-glucoside, solasodine 3-O-β-D-galactoside and others are formed in unripe fruits. Together with the steroidal saponins (melongosides), which are derivatives of e.g. diosgenin and accumulate in the roots, they form the bulk of steroidal glycosides found in this plant. Solanum melongena is able to synthesize both steroidal saponins and glycoalkaloids and has therefore been a suitable subject for studying the respective pathways. In comparison to the high variety and number of steroidal saponins in plants the glycoalkaloids show less diversity and are scarcer in nature which make the Solaneceae the best resource for this type of steroidal glycosides as shown in analyses of various Solanum tuberosum cultivars [PMID 18616273] and other members of the Solaneceae family [PMID 17265223]. The bioactivities of steroidal saponins and glycoalkaloids have been extensively investigated in the Solaneceae family [PMID 12913278]. The compound class of steroidal glycosides are considered toxic for humans in which toxicity depends on the aglycone type and attached sugar moieties. Numerous studies have been carried out to assess the risk they may pose to human food safety and nutrition (see also α-tomatine biosynthesis). In addition, steroidal glycoalkaloids have been shown to inhibit pre-implantation embryo development [PMID 15581508]. On the other side steroidal glycoalkaloids have been considered as mother compounds for novel cancer drugs [PMID 22460423] because of their ability to efficiently induce apoptosis and cell cycle arrest [PMID 15670922]. This is one of the reasons to investigate and maximize the yield of steroidal alkaloids such as solasodine for medicinal purposes. Solasodine and its glucosylated derivative solasodine 3-O-β-D-glucoside may also act as phytoalexins and are increasingly formed when plants are attacked by pathogens such as Fusarium oxysporum. The mode of action in such cases is the inhibition of hyphae formation in the fungus [PMID 23229144]. The many facets of steroidal glycoalkaloids and respective aglycones with respect to their antimicrobial, anticancer, antipyretic and anti-inflammatory properties have been addressed in various reviews [PMID 21401040]. The glycosylation of solasodine is carried out by glycosyltransferases from a variety of plant species. Glycosyltransferases which modify sterols have been in the focus of research for a long time because of the important role sterols play as structural (membranes) and functional (signaling molecules, hormones, defense) components in developmental and growth processes [PMID 21468635, 16669774]. Bioinformatics and genetic analyses allowed to document specific domains in glycosyltransferases and sterol glycosyltransferases in particular which makes the identification of newly detected enzymes and their possible molecular function significantly more efficient [PMID 10521532, 12538870]. Solasodine (see solasodine biosynthesis) is glycosylated in various species of the Solaneceae family. A solasodine 3-O-glucosyltransferase has been observed in protein extracts from leaves of eggplant (Solanum melongena) seedlings. It could be demonstrated that the partially purified solasodine 3-O-glucosyltransferase was able to glucosylate the 3-O-position of solasodine forming solasodine 3-O-β-D-glucoside [PMID 8957283, 9241353]. It appears that the solasodine 3-O-glucosyltransferase also glucosylated spirostane-type sapogenins which resulted in the discussion whether or not the glucosylation of steroidal alkaloids such as solasodine and diosgenin, the precursor for steroidal sapogenins, is carried out by a single enzyme or separate enzymes. Studies to this effect yielded ambiguous results and remain to be resolved [PMID 8957283, 9241353, 11672729]. Although the importance of certain amino acid residues has been revealed for the full catalytic activity of the Solanum melongena solasodine 3-O-glucosyltransferase [PMID 12833182] only partial isolated DNA sequences from Solanum melongena have been associated with the solasodine 3-O-glucosyltransferase activity and the gene still remains to be identified and functionally characterized [PMID 15821879]. However, the solasodine 3-O-glycosyltransferase encoded by GT4A from Solanum aculeatissimum has been cloned, recombinant expressed and functionally characterized [PMID 15821879, 17204296]. The galactosylation of solasodine to form solasodine 3-O-β-D-galactoside has been observed in Solanum lycopersicum where the GAME1 codes for a tomatidine 3-O-galactosyltransferase but shows comparable activities towards solasodine. The question whether or not the SGT1 encoded glycosyltransferase in Solanum tuberosum glucosylates or galactosylates steroidal alkaloids was for some time a matter of debate [PMID 9076990]. It was later shown that the SGT1 encoded protein was much more active with UDP-α-D-galactose than with UDP-α-D-glucose hence acting as galactosyltransferase rather than glucosyltransferase [PMID 17204296].

Reaction steps:
1. UDP-α-D-glucose + solasodine => UDP + solasodine 3-O-β-D-glucoside + H+ (EC 2.4.1.173; RXN-12123)
   enzyme: sterol 3beta-glucosyltransferase, encoded by Soltu.DM.09G018330, Soltu.DM.06G002190, Soltu.DM.04G027200, Soltu.DM.04G020350, Soltu.DM.04G020340, Soltu.DM.01G043370
2. solasodine + UDP-α-D-galactose => solasodine 3-O-β-D-galactoside + UDP + H+ (EC 2.4.1.-; RXN18C3-13)
   enzyme: solasodine 3-O-galactosyltransferase, encoded by SGT1

Genes (7): Soltu.DM.09G018330, Soltu.DM.06G002190, Soltu.DM.04G027200, Soltu.DM.04G020350, Soltu.DM.04G020340, Soltu.DM.01G043370, SGT1
